LPS core biosynthesis in Sutterella megalosphaeroides

Class: Bacterial outer membrane biogenesis. Proteins placed by automatic annotation (unreviewed entries).

Member: lipid IVA 3-deoxy-D-manno-octulosonic acid transferase (EC 2.4.99.12). Genes: kdtA (SUTMEG_00450, A0A2Z6I701)
  lipid IVA (E. coli) + CMP-3-deoxy-beta-D-manno-octulosonate = alpha-Kdo-(2->6)-lipid IVA (E. coli) + CMP + H(+) [RHEA:28066]
